EMBL GEMs Lewinella agarilytica DSM 24740: Aromatic Compounds Degradation, B Ketoadipate pathway
Organism: Lewinella agarilytica DSM 24740
4 reactions and 2 genes.
The model file names no subsystems; reactions are grouped by the subsystem or pathway that their identifiers have in BiGG, VMH, KEGG or MetaCyc, so a group may be only a fragment of its pathway.

1. Catechol 1,2-dioxygenase;, EC 1.13.11.1
   O2 + Catechol -> 2 H+ + Cis,cis-Muconate  (cytosol)

2. Muconate cycloisomerase, EC 5.5.1.1
   H+ + Cis,cis-Muconate <-> Mucolactone  (cytosol)
   Genes: WP_090167912.1

3. Mucolactone isomerase, EC 5.3.3.4
   Mucolactone <-> 5-Oxo-4,5-dihydrofuran-2-acetate  (cytosol)

4. 3-oxoadipate enol-lactone hydrolase, EC 3.1.1.24
   H2O + 5-Oxo-4,5-dihydrofuran-2-acetate -> H+ + 3-Oxoadipate  (cytosol)
   Genes: WP_090173087.1

Genes: WP_090167912.1, WP_090173087.1